Pyrimidine biosynthesis in Tichowtungia aerotolerans S-5007

Genome GCF_009905215.1 (Other_Bacteria); 9 of 10 orthologous groups present.

- PyrB, Asparta (COG0540; Hte carbamoyltransferase, catalytic subunit): GT409_RS13545 (WP_160629594.1, 360 aa)
- AllB, Dihydroorotase (COG0044; EC 3.5.2.3): GT409_RS00475 (WP_160626018.1, 460 aa)
  (S)-dihydroorotate + H2O = N-carbamoyl-L-aspartate + H(+)
- PyrD, Dihydroorotate dehydrogenase (COG0167; EC 1.3.5.2): GT409_RS09055 (WP_160628780.1, 305 aa), GT409_RS09410 (WP_233231513.1, 319 aa)
  (S)-dihydroorotate + a quinone = orotate + a quinol
- PyrE, Orotate phosphoribosyltransferase (COG0461; EC 2.4.2.10): GT409_RS12970 (WP_160629490.1, 191 aa)
  orotidine 5'-phosphate + diphosphate = orotate + 5-phospho-alpha-D-ribose 1-diphosphate
- PyrF, Orotidine-5'-phosphate decarboxylase (COG0284; EC 4.1.1.23): GT409_RS03835 (WP_160627105.1, 232 aa)
  orotidine 5'-phosphate + H(+) = UMP + CO2
- Adk, Adenylate kinase (COG0563; EC 2.7.4.3): GT409_RS01800 (WP_160626363.1, 215 aa)
  AMP + ATP = 2 ADP
- PyrH, Uridylate kinase (COG0528; EC 2.7.4.22): GT409_RS00150 (WP_160625954.1, 236 aa)
  UMP + ATP = UDP + ADP
- Ndk, Nucleoside diphosphate kinase (COG0105; EC 2.7.4.6): GT409_RS06325 (WP_160628047.1, 386 aa)
  (1) a ribonucleoside 5'-diphosphate + ATP = a ribonucleoside 5'-triphosphate + ADP. (2) a 2'-deoxyribonucleoside 5'-diphosphate + ATP = a 2'-deoxyribonucleoside 5'-triphosphate + ADP
- PyrG, CTP synthase (UTP-ammonia lyase) (COG0504; EC 6.3.4.2): GT409_RS09405 (WP_160628845.1, 535 aa)
  UTP + L-glutamine + ATP + H2O = CTP + L-glutamate + ADP + phosphate + 2 H(+)
Not found in this genome: PyrC (COG0418)
